# Bostr.19424s0822 targets

Organism: Boechera stricta
Source: PlantRegMap
Method: promoter motif matches that lie in conserved elements or pass the FunTFBS conservation filter

Targets with a functional binding site (FunTFBS) (75):
Bostr.0556s0095, Bostr.0556s0341, Bostr.0556s0653, Bostr.0597s0135, Bostr.10064s0022, Bostr.10273s0075, Bostr.10273s0091, Bostr.10273s0313, Bostr.10273s0484, Bostr.11793s0066, Bostr.12659s0210, Bostr.12659s0338, Bostr.13129s0079, Bostr.13158s0032, Bostr.13671s0136, Bostr.13671s0137, Bostr.13671s0418, Bostr.1460s0050, Bostr.15774s0066, Bostr.15774s0279, Bostr.15774s0280, Bostr.15774s0282, Bostr.18473s0150, Bostr.18473s0151, Bostr.18473s0190,
Bostr.18473s0191, Bostr.18473s0281, Bostr.18473s0333, Bostr.18473s0334, Bostr.18473s0363, Bostr.18473s0386, Bostr.19424s0421, Bostr.19424s0448, Bostr.19424s0850, Bostr.19424s0990, Bostr.19424s0991, Bostr.20129s0210, Bostr.20505s0096, Bostr.20505s0116, Bostr.22252s0010, Bostr.22252s0032, Bostr.23794s0555, Bostr.23794s0671, Bostr.2392s0043, Bostr.25219s0031, Bostr.25542s0230, Bostr.25993s0066, Bostr.25993s0138, Bostr.25993s0469, Bostr.26833s0514,
Bostr.26959s0187, Bostr.26959s0219, Bostr.27895s0147, Bostr.27991s0164, Bostr.28625s0315, Bostr.2902s0048, Bostr.2902s0222, Bostr.29827s0011, Bostr.29827s0211, Bostr.3640s0099, Bostr.5022s0084, Bostr.5022s0133, Bostr.6251s0076, Bostr.6864s0206, Bostr.7128s0094, Bostr.7128s0569, Bostr.7128s0634, Bostr.7128s0635, Bostr.7867s0327, Bostr.7867s0549, Bostr.7867s0897, Bostr.7867s1071, Bostr.7867s1249, Bostr.7867s1417, Bostr.7867s1596

Targets with a motif in a conserved element (134):
Bostr.26833s0677, Bostr.19424s0711, Bostr.19424s0125, Bostr.18351s0422, Bostr.7128s0152, Bostr.0568s0314, Bostr.26959s0350, Bostr.5325s0014, Bostr.5325s0004, Bostr.29827s0215, Bostr.2902s0214, Bostr.19424s0637, Bostr.26092s0002, Bostr.24513s0217, Bostr.3640s0026, Bostr.2902s0233, Bostr.7867s1382, Bostr.7867s0984, Bostr.20129s0235, Bostr.19424s0156, Bostr.13158s0220, Bostr.29827s0234, Bostr.3359s0163, Bostr.20129s0334, Bostr.3288s0047,
Bostr.7305s0065, Bostr.25849s0017, Bostr.27991s0185, Bostr.14547s0030, Bostr.18351s0280, Bostr.2983s0112, Bostr.0697s0063, Bostr.13158s0002, Bostr.2618s0033, Bostr.26959s0104, Bostr.29827s0284, Bostr.24513s0087, Bostr.2618s0066, Bostr.10199s0159, Bostr.0597s0119, Bostr.2902s0269, Bostr.19424s0996, Bostr.15697s0168, Bostr.15774s0171, Bostr.22157s0179, Bostr.12659s0209, Bostr.30275s0045, Bostr.6251s0147, Bostr.30275s0144, Bostr.28625s0294,
Bostr.28625s0191, Bostr.25463s0064, Bostr.0568s0283, Bostr.23794s0836, Bostr.6251s0119, Bostr.13158s0143, Bostr.13175s0092, Bostr.25494s0036, Bostr.7128s0275, Bostr.23794s0526, Bostr.28243s0005, Bostr.7867s0686, Bostr.26833s0542, Bostr.11568s0052, Bostr.2570s0279, Bostr.25463s0047, Bostr.4824s0036, Bostr.8819s0147, Bostr.1460s0087, Bostr.26833s0710, Bostr.13129s0039, Bostr.15774s0249, Bostr.28625s0246, Bostr.7128s0615, Bostr.10273s0448,
Bostr.25219s0236, Bostr.13129s0120, Bostr.3877s0033, Bostr.28625s0271, Bostr.5022s0043, Bostr.10040s0019, Bostr.3148s0076, Bostr.25993s0059, Bostr.3288s0210, Bostr.20903s0066, Bostr.18473s0271, Bostr.7867s0466, Bostr.23794s0089, Bostr.2902s0042, Bostr.7867s0042, Bostr.19424s0766, Bostr.24513s0199, Bostr.1460s0124, Bostr.1460s0136, Bostr.25219s0267, Bostr.0568s0025, Bostr.20505s0018, Bostr.23794s0188, Bostr.12659s0387, Bostr.18473s0062,
Bostr.25219s0393, Bostr.13671s0392, Bostr.17584s0017, Bostr.10040s0217, Bostr.20903s0020, Bostr.8819s0145, Bostr.20903s0102, Bostr.29827s0266, Bostr.26833s0010, Bostr.7867s0475, Bostr.30275s0151, Bostr.0568s0452, Bostr.19424s0422, Bostr.19424s0592, Bostr.8819s0121, Bostr.25219s0491, Bostr.25993s0489, Bostr.3751s0046, Bostr.26833s0552, Bostr.7867s1568, Bostr.18473s0097, Bostr.13671s0014, Bostr.18473s0179, Bostr.26527s0125, Bostr.6864s0114,
Bostr.25219s0289, Bostr.22252s0187, Bostr.5022s0143, Bostr.21942s0014, Bostr.25993s0513, Bostr.25993s0004, Bostr.12659s0246, Bostr.4824s0023, Bostr.23794s0039
